Flower development

Organism: Eucalyptus grandis
Source: Plant Reactome R-EGR-9609102; GO: flower development (GO:0009908)

Inferred computationally, by protein orthology, from the curated rice pathway; names of forms and residue numbers follow that pathway's proteins.

Parent pathway: Reproductive structure development

Steps (the source gives no order):

1. Translocation of FDML1:FDML2 heterodimer
Equation: FDML1:FDML2 heterodimer => FDML1:FDML2 heterodimer
Location: cytosol
Where:
  FDML1:FDML2 heterodimer = complex of Homologues of FDML1, Ghost homologue of FDML2
  Homologues of FDML1 = any of LOC104454300, LOC104432729

2. Translocation of Hd3a:14-3-3 protein heterotetramer
Equation: Hd3a:GF14C heterotetramer => Hd3a:GF14C heterotetramer
Location: cytosol
Where:
  Hd3a:GF14C heterotetramer = complex of 2 Homologues of 14-3-3 (LOC_Os02g36974), 2 Ghost homologue of Hd3a
  Homologues of 14-3-3 (LOC_Os02g36974) = any of LOC104449418, LOC104422092

3. Formation of MADS14:MADS15 heterodimer
Equation: 2 Homologues of MADS15 => MADS14:MADS15 heterodimer
Location: nucleoplasm
Where:
  Homologues of MADS15 = any of LOC104426036, LOC104420971
  MADS14:MADS15 heterodimer = complex of 2 Homologues of MADS15

Genes (6): LOC104420971, LOC104422092, LOC104426036, LOC104432729, LOC104449418, LOC104454300